Lipoprotein biosynthesis (diacylglyceryl transfer) in Gallibacterium genomosp. 2

Class: Protein modification. Proteins placed by automatic annotation (unreviewed entries).

Member: phosphatidylglycerol--prolipoprotein diacylglyceryl transferase (EC 2.5.1.145). Genes: lgt (P375_03085, A0A0A2XN07)
  L-cysteinyl-[prolipoprotein] + a 1,2-diacyl-sn-glycero-3-phospho-(1'-sn-glycerol) = an S-1,2-diacyl-sn-glyceryl-L-cysteinyl-[prolipoprotein] + sn-glycerol 1-phosphate + H(+) [RHEA:56712]
